Sulfur relay system - Tessaracoccus flavus
KEGG pathway tfl04122
Organism: Tessaracoccus flavus (Prokaryotes > Bacteria > Actinomycetota > Tessaracoccus)
Projected from a reference pathway through KEGG orthologs, so not all of it need apply to this organism.
Class: Genetic Information Processing > Folding, sorting and degradation

[Interactions and regulation (reference wiring, genes placed by orthology)]
RPIT_06540 [iscS] activates RPIT_07010 [TST].
RPIT_02120 [moaD] binds RPIT_02165 [moeZR].
RPIT_02120 [moaD] activates RPIT_02160 [MOCS2B].
RPIT_06540 [iscS] activates RPIT_02165 [moeZR].

[Genes]
RPIT_06540: class V aminotransferase [K04487; EC 2.8.1.7]
RPIT_07010: sulfurtransferase [K01011; EC 2.8.1.1, 2.8.1.2]
RPIT_06530: tRNA 2-thiouridine(34) synthase MnmA [K00566; EC 2.8.1.13]
RPIT_02160: molybdenum cofactor biosynthesis protein MoaE [K03635; EC 2.8.1.12]
RPIT_02115: cyclic pyranopterin phosphate synthase [K03639; EC 4.1.99.22]
RPIT_02120: hypothetical protein [K03636]
RPIT_02165: hypothetical protein [K21147; EC 2.7.7.80, 2.7.7.-, 2.8.1.11, 2.8.1.-]
RPIT_02340: molybdenum cofactor biosynthesis protein C [K03637; EC 4.6.1.17]
